purine deoxyribonucleosides salvage

Organism: Thellungiella parvula
Source: TparvulaCyc enzyme list, placed on PMN pathways by enzyme name (computationally predicted pathway/genome database)

Steps:
1. 2'-deoxyadenosine + ATP => H+ + dAMP + ADP (EC 2.7.1.74, 2.7.1.76, 2.7.1.145; DEOXYADENOSINE-KINASE-RXN)
   enzyme: 2'-deoxyadenosine kinase, encoded by TP5G27110
2. ATP + dAMP => ADP + dADP (EC 2.7.4.13, 2.7.4.11; DEOXYADENYLATE-KINASE-RXN)
   no enzyme is linked to this step in the database
3. ATP + dADP => ADP + dATP (EC 2.7.4.6; DADPKIN-RXN)
   no enzyme is linked to this step in the database
4. 2'-deoxyguanosine + ATP => H+ + dGMP + ADP (EC 2.7.1.74, 2.7.1.113, 2.7.1.145; DEOXYGUANOSINE-KINASE-RXN)
   enzyme: 2'-deoxyguanosine kinase, encoded by TP5G27110
5. ATP + dGMP <=> ADP + dGDP (EC 2.7.4.13, 2.7.4.12; GMKALT-RXN)
   enzyme: deoxyguanylate kinase, encoded by TP6G21120
6. ATP + dGDP => ADP + dGTP (EC 2.7.4.6; DGDPKIN-RXN)
   no enzyme is linked to this step in the database

Genes (2): TP5G27110, TP6G21120

Identifier: PWY-7224
Pathway class: Metabolic Clusters; Purine Nucleotide Salvage
Evidence in the reference record: experimental

Summary (from the reference record of this pathway):
General Background Deoxyribonucleotides are synthesised de novo at the diphosphate level through reduction of the 2’-hydroxyl group of the corresponding ribonucleotides (see adenosine deoxyribonucleotides de novo biosynthesis II and guanosine deoxyribonucleotides de novo biosynthesis II). This reduction is mediated by the key enzyme ribonucleoside-diphosphate reductase. The de novo synthesis of ribonucleotides is very expensive, and organisms have adapted to salvage potential precursors from their environment. Since nucleotides can not be imported into the cell due to the negative charge of the phosphate groups, salvage is limited to free bases and nucleosides. Salvage is very important for many types of organisms and cells. It has been shown that in quiescent or terminally differentiated mammalian cells, resting in the G0 phase, ribonucleotide reductase is not produced due to a block during transcription and the cells rely on salvage for deoxyribonucleotides for DNA repair [PMID 3044582, 1696835]. Similarly, the salvage pathway is the sole provider of deoxyribonucleotides to be used in DNA repair or mitochondrial DNA replication in G1 cells. The deoxyribonucleosides enter through the cell membrane by facilitated diffusion via a low affinity, high capacity, non-concentrative nucleoside carrier protein with a wide specificity, possessed by almost all animal cells [PMID 3048401]. The next step in the salvage pathway is the phosphorylation of the nucleosides to monophosphates. Once phosphorylation occurs, the nucleotides are trapped intracellularly due to their negative charge. About This Pathway The salvage of purine deoxynucleosides to deoxynucleotides is common, but not universal. For example, the yeast Saccharomyces cerevisiae does not have the enzymes that phosphorylate purine deoxynucleosides to deoxynucleoside monophopsphates, and thus is not able to utilize this salvage pathway. Mammalian cells contain four principal nucleoside kinase salvage enzymes, namely deoxycytidine kinase (DCK, EC 2.7.1.74), thymidine kinases 1 and 2 (TK1 and TK2, EC 2.7.1.21), and deoxyguanosine kinase (DGUOK, EC 2.7.1.113). In addition, adenosine kinase (ADK, EC 2.7.1.20) should also be considered a deoxyribonucleoside salvage enzyme, because it is can phosphorylate 2'-deoxyadenosine, although with much lower efficiency that the other enzymes [PMID 7494863]. The phosphorylation of purine deoxyribonucleosides in mammalian cells is mediated predominantly by two of these enzymes, the cytosolic deoxycytidine kinase (DCK) and the mitochondrial deoxyguanosine kinase (DGUOK). The mitochondrial deoxyguanosine kinase is responsible for phosphorylation of purine deoxyribonucleosides in the mitochondrial matrix. It phosphorylate 2'-deoxyguanosine and 2'-deoxyinosine with high affinity (Km < 25 μM) and 2'-deoxyadenosine with lower affinity (Km > 60 μM) [PMID 6295492]. Despite of its name, deoxycytidine kinase catalyzes the phosphorylation of not only 2'-deoxycytidine but also 2'-deoxyadenosine and 2'-deoxyguanosine [PMID 3030413, 7494863]. The enzyme can utilize either ATP or UTP as phosphoryl donors, and based on comparison of in vitro kinetic data of cytarabine phosphorylation by both compounds it has been suggested that UTP is the in vivo relevant donor [PMID 2021937, 1406603]. While there do not appear to exist dedicated enzymes that catalyze the phosphorylation of deoxyribonucleoside 5'-monophosphates to the diphosphate form, the enzymes that catalyze the phosphorylation of ribonucleoside monophosphates, namely adenylate kinase (EC 2.7.4.3) and guanylate kinase (EC 2.7.4.8), appear to also catalyze the reaction with the deoxynucleotides in all species studied so far [PMID 11008000]. Once the diphosphate forms are generated, they are phosphorylated to the triphosphate forms by the broad-substrate range nucleoside-diphosphate kinase (EC 2.7.4.6) [PMID 1659321, 12009894].
